Organism: Chlamydomonas reinhardtii
Source: MapMan bin assignment (MapMan 3, JGI v5.5)

Binding (1):
CHLRE_07g326950v5

MapMan bin: protein > aa activation > methionine-tRNA ligase;protein > aa activation;RNA
Parent bin: protein > aa activation > methionine-tRNA ligase;protein
Child terms with annotated genes: protein > aa activation > methionine-tRNA ligase;protein > aa activation;RNA > RNA binding (1)
